One subsystem of EMBL GEMs Chromobacterium subtsugae PRAA4 1, a genome-scale metabolic model of Chromobacterium subtsugae PRAA4 1: 13 reactions and 16 genes.
The model file names no subsystems; reactions are grouped by the subsystem or pathway that their identifiers have in BiGG, VMH, KEGG or MetaCyc, so a group may be only a fragment of its pathway.

reaction | equation | compartment | EC | gene rule | PMID
Glucose 6-phosphate dehydrogenase | D-Glucose 6-phosphate + NADP+ <-> 6-phospho-D-glucono-1,5-lactone + H+ + NADPH | cytosol | 1.1.1.49 | WP_047237002.1 | -
6-phosphogluconolactonase | 6-phospho-D-glucono-1,5-lactone + H2O -> 6-Phospho-D-gluconate + H+ | cytosol | 3.1.1.31 | pgl [WP_043572973_1] | -
6-phosphogluconate dehydratase | 6-Phospho-D-gluconate -> 2-Dehydro-3-deoxy-D-gluconate 6-phosphate + H2O | cytosol | 4.2.1.12 | WP_047237003.1 or WP_047237624.1 | -
2-dehydro-3-deoxy-phosphogluconate aldolase | 2-Dehydro-3-deoxy-D-gluconate 6-phosphate -> Glyceraldehyde 3-phosphate + Pyruvate | cytosol | 4.1.2.55 | U6151_RS01050 [WP_043572982_1] | -
Transaldolase | Glyceraldehyde 3-phosphate + Sedoheptulose 7-phosphate <-> D-Erythrose 4-phosphate + D-Fructose 6-phosphate | cytosol | 2.2.1.2 | WP_065202164.1 or WP_080509343.1 | -
Transketolase | D-Erythrose 4-phosphate + D-Xylulose 5-phosphate <-> D-Fructose 6-phosphate + Glyceraldehyde 3-phosphate | cytosol | 2.2.1.1 | WP_065201984.1 or (U6151_RS20680 [WP_043579297_1] and WP_047237494.1) or (WP_065201972.1 and U6151_RS00300 [WP_080509519_1]) | -
Transketolase | Alpha-D-Ribose 5-phosphate + D-Xylulose 5-phosphate <-> Glyceraldehyde 3-phosphate + Sedoheptulose 7-phosphate | cytosol | 2.2.1.1 | WP_065201984.1 or (U6151_RS20680 [WP_043579297_1] and WP_047237494.1) or (WP_065201972.1 and U6151_RS00300 [WP_080509519_1]) | -
Phosphofructokinase (s7p) | ATP + Sedoheptulose 7-phosphate -> ADP + H+ + Sedoheptulose 1,7-bisphosphate | cytosol | 2.7.1.11 | U6151_RS16130 [WP_076098013_1] | -
Sedoheptulose-bisphosphatase | H2O + Sedoheptulose 1,7-bisphosphate -> Phosphate + Sedoheptulose 7-phosphate | cytosol | 3.1.3.37 | - | -
Glucose 6 phosphate isomerase | D-Glucose 6-phosphate <-> Beta D glucose 6 phosphate | cytosol | 5.3.1.9 | WP_047249758.1 | -
Beta-D-Glucose-6-phosphate NADP+ 1-oxoreductase | NADP+ + Beta D glucose 6 phosphate -> 6-phospho-D-glucono-1,5-lactone + H+ + NADPH | cytosol | 1.1.1.49 | WP_047237002.1 | -
Ribose-5-phosphate isomerase | Alpha-D-Ribose 5-phosphate <-> D-Ribulose 5-phosphate | cytosol | 5.3.1.6 | WP_047248969.1 | -
Ribulose 5-phosphate 3-epimerase | D-Ribulose 5-phosphate <-> D-Xylulose 5-phosphate | cytosol | 5.1.3.1 | WP_047236729.1 | -

Subsystem: Pentose phosphate pathway